Organism: Mus musculus (translated from human by orthology)

Regulation collected from pathway and interaction resources:
1. Ar (Androgen receptor) regulates transcription of [this gene product] [HTRIdb; PMID 20610535]

Target: Rtl9
Identifier: Q32KG4
Protein name: Retrotransposon Gag-like protein 9